Polypeptide chain elongation in Kalanchoe fedtschenkoi

Class: Protein biosynthesis. Proteins placed by automatic annotation (unreviewed entries).

Other members. Genes: Kaladp0020s0085.v1.1 (A0A7N0T396), Kaladp0032s0009.v1.1 (A0A7N0TBJ7), Kaladp0050s0230.v1.1 (A0A7N0U2Y0), Kaladp0060s0500.v1.1 (A0A7N0UD93), Kaladp0032s0348.v1.1 (A0A7N0ZTE2)
